Organism: Elaeis guineensis
Source: MapMan bin assignment (PLAZA 5.0)

Adenosine dimethylase (1):
p5.00_sc00019_p0026

Adenosine dimethylase (1):
p5.00_sc00194_p0019

Guanosine methyltransferase (1):
p5.00_sc00019_p0229

C/D small nucleolar ribonucleoprotein (snoRNP) complex (7):
p5.00_sc00172_p0017, p5.00_sc00211_p0021, p5.00_sc00011_p0107, p5.00_sc00123_p0039, p5.00_sc00032_p0142, p5.00_sc00015_p0119, p5.00_sc00032_p0121

MapMan bin: Protein biosynthesis > ribosome biogenesis > rRNA biosynthesis > post-transcriptional rRNA modification > methylation
Identifier: 17.1.1.2.1
Parent bin: Protein biosynthesis > ribosome biogenesis > rRNA biosynthesis > post-transcriptional rRNA modification
Child terms with annotated genes: Protein biosynthesis > ribosome biogenesis > rRNA biosynthesis > post-transcriptional rRNA modification > methylation > rRNA adenosine dimethylase (DIM1A) (1); Protein biosynthesis > ribosome biogenesis > rRNA biosynthesis > post-transcriptional rRNA modification > methylation > rRNA adenosine dimethylase (DIM1B) (1); Protein biosynthesis > ribosome biogenesis > rRNA biosynthesis > post-transcriptional rRNA modification > methylation > rRNA guanosine methyltransferase (RID2/Bud23/WBSCR22) (1); Protein biosynthesis > ribosome biogenesis > rRNA biosynthesis > post-transcriptional rRNA modification > methylation > C/D small nucleolar ribonucleoprotein (snoRNP) rRNA methylation complex (7)
